A KEGG organism pathway
Organism: Capnocytophaga sputigena (Prokaryotes > Bacteria > Bacteroidota > Capnocytophaga)
Genes are placed on KEGG's reference pathway by orthology. The organism may not use every step.

Reaction sequence 1 (genes listed for only part of it):
(1) L-Aspartate => 4-Phospho-L-aspartate. ATP + L-Aspartate <=> ADP + 4-Phospho-L-aspartate (R00480, EC 2.7.2.4). Catalysed by aspartate kinase: CGC55_12620; bifunctional aspartokinase / homoserine dehydrogenase 1: CGC55_11820.
(2) 4-Phospho-L-aspartate => L-Aspartate 4-semialdehyde. L-Aspartate 4-semialdehyde + Orthophosphate + NADP+ <=> 4-Phospho-L-aspartate + NADPH + H+ (R02291, EC 1.2.1.11). Catalysed by aspartate-semialdehyde dehydrogenase: CGC55_09105.
(3) L-Aspartate 4-semialdehyde <=> L-Homoserine. L-Homoserine + NAD+ <=> L-Aspartate 4-semialdehyde + NADH + H+ (R01773, EC 1.1.1.3). Catalysed by bifunctional aspartokinase / homoserine dehydrogenase 1: CGC55_11820. Alternatively: L-Homoserine + NADP+ <=> L-Aspartate 4-semialdehyde + NADPH + H+ (R01775, EC 1.1.1.3). Catalysed by bifunctional aspartokinase / homoserine dehydrogenase 1: CGC55_11820.
(4) L-Homoserine => O-Phospho-L-homoserine. Reaction R01771. No gene is listed for this step.
(5) O-Phospho-L-homoserine => L-Threonine. Reaction R01466. No gene is listed for this step.

Reaction sequence 2 (genes listed for only part of it):
(1) 3-Phospho-D-glycerate <=> 3-Phosphonooxypyruvate. 3-Phospho-D-glycerate + NAD+ <=> 3-Phosphonooxypyruvate + NADH + H+ (R01513, EC 1.1.1.95). Catalysed by D-3-phosphoglycerate dehydrogenase / 2-oxoglutarate reductase: CGC55_00480, CGC55_03365.
(2) 3-Phosphonooxypyruvate <=> O-Phospho-L-serine. O-Phospho-L-serine + 2-Oxoglutarate <=> 3-Phosphonooxypyruvate + L-Glutamate (R04173, EC 2.6.1.52). Catalysed by phosphoserine aminotransferase: CGC55_04410.
(3) O-Phospho-L-serine => L-Serine. Reaction R00582. No gene is listed for this step.

Reaction sequence 3:
(1) L-Serine + L-Homocysteine => L-Cystathionine. L-Serine + L-Homocysteine <=> L-Cystathionine + H2O (R01290, EC 4.2.1.22). Catalysed by cystathionine beta-synthase: CGC55_02905.
(2) L-Cystathionine <=> L-Cysteine. L-Cystathionine + H2O <=> L-Cysteine + Ammonia + 2-Oxobutanoate (R01001, EC 4.4.1.1). Catalysed by cystathionine gamma-lyase / homocysteine desulfhydrase: CGC55_09095.

Further reactions:
* Glycine <=> L-Serine. 5,10-Methylenetetrahydrofolate + Glycine + H2O <=> Tetrahydrofolate + L-Serine (R00945, EC 2.1.2.1). Catalysed by glycine hydroxymethyltransferase: glyA (CGC55_13275).
* L-Serine => Pyruvate. L-Serine <=> Pyruvate + Ammonia (R00220, EC 4.3.1.17, 4.3.1.19). Catalysed by L-serine dehydratase: CGC55_12765; threonine dehydratase: CGC55_08295.
* Dihydrolipoylprotein => Lipoylprotein. Dihydrolipoylprotein + NAD+ <=> Lipoylprotein + NADH + H+ (R03815, EC 1.8.1.4). Catalysed by dihydrolipoyl dehydrogenase: lpdA (CGC55_01995), lpdA (CGC55_04190).
* L-Threonine <=> Glycine. L-Threonine <=> Glycine + Acetaldehyde (R00751, EC 4.1.2.48). Catalysed by threonine aldolase: CGC55_10205.
* Glycine <=> L-2-Amino-3-oxobutanoic acid. Acetyl-CoA + Glycine <=> CoA + L-2-Amino-3-oxobutanoic acid (R00371, EC 2.3.1.29). Catalysed by glycine C-acetyltransferase: CGC55_02900.
* Glycine <=> L-Allothreonine. L-Allothreonine <=> Glycine + Acetaldehyde (R06171, EC 4.1.2.48). Catalysed by threonine aldolase: CGC55_10205.
* L-Threonine => 2-Oxobutanoate. L-Threonine <=> 2-Oxobutanoate + Ammonia (R00996, EC 4.3.1.19). Catalysed by threonine dehydratase: CGC55_08295.
* L-Serine => L-Cysteine. L-Serine + Hydrogen sulfide <=> L-Cysteine + H2O (R00891, EC 4.2.1.22). Catalysed by cystathionine beta-synthase: CGC55_02905.
* L-Serine => Phosphatidylserine. CDP-diacylglycerol + L-Serine <=> CMP + Phosphatidylserine (R01800, EC 2.7.8.8). Catalysed by CDP-diacylglycerol---serine O-phosphatidyltransferase: CGC55_00290.
* L-Serine => L-Tryptophan. L-Serine + Indoleglycerol phosphate <=> L-Tryptophan + D-Glyceraldehyde 3-phosphate + H2O (R02722, EC 4.2.1.20). Catalysed by tryptophan synthase alpha chain: CGC55_12305; tryptophan synthase beta chain: trpB (CGC55_12310).
* D-Glycerate <=> Hydroxypyruvate. D-Glycerate + NAD+ <=> Hydroxypyruvate + NADH + H+ (R01388, EC 1.1.1.29). Catalysed by glycerate dehydrogenase: CGC55_04415.
* 2-Phospho-D-glycerate <=> 3-Phospho-D-glycerate (R01518, EC 5.4.2.11). Catalysed by 2,3-bisphosphoglycerate-dependent phosphoglycerate mutase: gpmA (CGC55_01840).

Other genes on the map:
* gcvH (CGC55_04660): glycine cleavage system protein H [K02437]

Compounds on the reference map, across all species:
CO2; Ammonia; Pyruvate; Glycine; Glyoxylate; L-Aspartate; L-Serine; L-Tryptophan; L-Cysteine; Tetrahydrofolate; 2-Oxobutanoate; Choline; 5,10-Methylenetetrahydrofolate; Hydroxypyruvate; L-Threonine; 3-Phospho-D-glycerate; Sarcosine; D-Glycerate; L-Homoserine; Creatine; 5-Aminolevulinate; L-Aspartate 4-semialdehyde; Methylglyoxal; Betaine aldehyde; Guanidinoacetate; 2-Phospho-D-glycerate; Betaine; D-Serine; 1,3-Diaminopropane; O-Phospho-L-serine; N,N-Dimethylglycine; O-Phospho-L-homoserine; [Protein]-S8-aminomethyldihydrolipoyllysine; Aminoacetone; Lipoylprotein; L-Cystathionine; Phosphatidylserine; Dihydrolipoylprotein; 4-Phospho-L-aspartate; (R)-1-Aminopropan-2-ol; 3-Phosphonooxypyruvate; L-2,4-Diaminobutanoate; L-2-Amino-3-oxobutanoic acid; L-Allothreonine; Ectoine; N(gamma)-Acetyldiaminobutyrate; 5-Hydroxyectoine; N(alpha)-Acetyl-L-2,4-diaminobutyrate; (2S,3S)-2-Acetamido-3-hydroxy-4-aminobutyrate; 4-Amino-L-allothreonine

The pathway described above: Glycine, serine and threonine metabolism - Capnocytophaga sputigena
KEGG pathway cspu00260
Class: Metabolism > Amino acid metabolism

Serine is derived from 3-phospho-D-glycerate, an intermediate of glycolysis, and glycine is derived from serine. Threonine is an essential amino acid, which animals cannot synthesize. In bacteria and plants, threonine is derived from aspartate.

Related pathways:
* Glycolysis / Gluconeogenesis; Citrate cycle (TCA cycle); Purine metabolism; Alanine, aspartate and glutamate metabolism; Cysteine and methionine metabolism; Valine, leucine and isoleucine biosynthesis; Lysine biosynthesis; Arginine and proline metabolism; Cyanoamino acid metabolism; D-Amino acid metabolism; Glycerophospholipid metabolism; Sphingolipid metabolism; Pyruvate metabolism; Glyoxylate and dicarboxylate metabolism; Propanoate metabolism; Methane metabolism; Porphyrin metabolism; Sulfur metabolism
